Path2Models BMID000000142254: Nitrogen metabolism
Organism: Leishmania donovani
6 reactions and 4 genes.
The model assigns no subsystems; reactions are grouped by the KEGG pathway of their KEGG reaction, so a group may be only a fragment of its pathway. Arrows are two-way because the pipeline did not curate directions.

- H(+) + L-glutamine zwitterion + ADP + phosphate <-> NH4(+) + ATP + L-glutamate in the intracellular. L-Glutamate:ammonia ligase (ADP-forming) (EC 6.3.1.2), encoded by LDBPK_060370.
- H2O + NAD(+) + L-glutamate <-> H(+) + NADH(2-) + NH4(+) + 2-oxoglutarate in the intracellular. L-glutamate:NAD+ oxidoreductase (deaminating) (EC 1.4.1.2, 1.4.1.3, 1.4.1.4), encoded by LDBPK_151070 or LDBPK_283140.
- H2O + NADP(+) + L-glutamate <-> H(+) + NH4(+) + 2-oxoglutarate + NADPH in the intracellular. L-Glutamate:NADP+ oxidoreductase (deaminating) (EC 1.4.1.13, 1.4.1.2, 1.4.1.3, 1.4.1.4), encoded by LDBPK_283140 or LDBPK_151070.
- H(+) + NADH(2-) + 2-oxoglutarate + L-glutamine zwitterion <-> NAD(+) + 2 L-glutamate in the intracellular. L-glutamate:NAD+ oxidoreductase (transaminating) (EC 1.4.1.14), encoded by LDBPK_151070 or LDBPK_283140.
- H(+) + 2-oxoglutarate + L-glutamine zwitterion + NADPH <-> NADP(+) + 2 L-glutamate in the intracellular. L-Glutamate:NADP+ oxidoreductase (transaminating) (EC 1.4.1.13), encoded by LDBPK_151070 or LDBPK_283140.
- H(+) + bicarbonate <-> CO(2) + H2O in the intracellular. carbonate hydro-lyase (carbon-dioxide-forming) (EC 1.6.5.4, 4.2.1.1), encoded by LDBPK_060630.

Genes: LDBPK_151070, LDBPK_283140, LDBPK_060370, LDBPK_060630